RNA processing > RNA export > receptor-mediated nuclear transport > nuclear transport receptor activities > snRNA transport karyopherin (XPO5)
Oryza sativa Japonica Group, MapMan bin assignment (MapMan store resource 541)

Identifier: 16.3.1.1.2
Parent bin: RNA processing > RNA export > receptor-mediated nuclear transport > nuclear transport receptor activities

Genes assigned to this bin (1):
- LOC4325820 (protein HASTY 1)
